Regulon: Traes_1DS_BB8508CC6 targets (part 4 of 7)
Species: Triticum aestivum
Database: PlantRegMap

Genes with the motif in their promoter, continued:
Traes_2BS_821123BD4, Traes_2BS_84238AD38, Traes_2BS_864AB1284, Traes_2BS_8765E8857, Traes_2BS_87944581C, Traes_2BS_879C9F664, Traes_2BS_879C9F6641, Traes_2BS_88286B258, Traes_2BS_8B3768783, Traes_2BS_8D7FA8BC2, Traes_2BS_8D83D7037, Traes_2BS_8DBB523E3, Traes_2BS_8ECA7EEB5, Traes_2BS_8F766B5E9, Traes_2BS_8F9707FE2, Traes_2BS_8FD119B13, Traes_2BS_900C81EC8, Traes_2BS_90E836D58, Traes_2BS_93216D5CB, Traes_2BS_93D8EDA83, Traes_2BS_93D8EDA831, Traes_2BS_94F8EF65A, Traes_2BS_95DDA9F54, Traes_2BS_965A35A11, Traes_2BS_9799A4487,
Traes_2BS_999491428, Traes_2BS_9A3A0C6E9, Traes_2BS_9AC70EA61, Traes_2BS_9BF3F0F0D, Traes_2BS_9C5982D89, Traes_2BS_9CB52FFC4, Traes_2BS_9DB68FC47, Traes_2BS_A1272271C, Traes_2BS_A26F736F7, Traes_2BS_A4743A152, Traes_2BS_A61094919, Traes_2BS_A91EC6F56, Traes_2BS_ABD0F92B0, Traes_2BS_AF8E6B27A, Traes_2BS_B1DD4D5E2, Traes_2BS_B222598CE, Traes_2BS_B296754F9, Traes_2BS_B2A83446F, Traes_2BS_B4AB09A4E, Traes_2BS_B4CB084ED, Traes_2BS_B57DDC1DF, Traes_2BS_B5D02612D, Traes_2BS_B81B9AF3B, Traes_2BS_B86FDFF53, Traes_2BS_B965837BA,
Traes_2BS_B973866E7, Traes_2BS_BAAC51CDF, Traes_2BS_BAAC51CDF1, Traes_2BS_BBAA04274, Traes_2BS_BC9A785AC, Traes_2BS_BC9A785AC1, Traes_2BS_BD56E0E91, Traes_2BS_BD937497C, Traes_2BS_BE7D83F34, Traes_2BS_C270C0C9F, Traes_2BS_C31963DF1, Traes_2BS_C33C0586A, Traes_2BS_C41E04839, Traes_2BS_C527278E9, Traes_2BS_C5CDBD022, Traes_2BS_C694B868F, Traes_2BS_C7F2F2040, Traes_2BS_C8843DDB4, Traes_2BS_C9C1D03CE, Traes_2BS_CA4347B40, Traes_2BS_CA64D790B, Traes_2BS_CAA1398DB, Traes_2BS_CAC4AE324, Traes_2BS_CB7949E42, Traes_2BS_CCB419D5B,
Traes_2BS_CCF195D52, Traes_2BS_CD41D9B05, Traes_2BS_CD4852A93, Traes_2BS_CD6278953, Traes_2BS_CE129FE6C, Traes_2BS_CF8B74553, Traes_2BS_D1734EDF9, Traes_2BS_D2A3A5041, Traes_2BS_D3D9744F4, Traes_2BS_D580B56A3, Traes_2BS_DB7A3CB5B, Traes_2BS_DB9FA6172, Traes_2BS_DD07C2EE6, Traes_2BS_DDCEEE1DE, Traes_2BS_DDF26C784, Traes_2BS_DE215DD14, Traes_2BS_DF7826E9C, Traes_2BS_E05D74F60, Traes_2BS_E07A2637A, Traes_2BS_E2D8C5700, Traes_2BS_E31A64A56, Traes_2BS_E446D97FD, Traes_2BS_E8E5ED03B, Traes_2BS_E9B5C5A8E, Traes_2BS_EAB2C09D0,
Traes_2BS_EB4CD637D, Traes_2BS_EB770B1F7, Traes_2BS_EDD7B86A3, Traes_2BS_F1BD842AB, Traes_2BS_F2410FE2C, Traes_2BS_F25018815, Traes_2BS_F2D56EA65, Traes_2BS_F3A66CEFB, Traes_2BS_F4166E3C6, Traes_2BS_F41EA1AD5, Traes_2BS_F44F5478A, Traes_2BS_F59B9FA20, Traes_2BS_F5C1FCE3C, Traes_2BS_F5C1FCE3C1, Traes_2BS_F66779538, Traes_2BS_F6A5E8996, Traes_2BS_F7FBE9766, Traes_2BS_F8222A333, Traes_2BS_F8B16730A, Traes_2BS_FA76B3993, Traes_2BS_FB8DAAE10, Traes_2BS_FE29593D4, Traes_2BS_FE29593D41, Traes_2BS_FE7DF33CC, Traes_2BS_FF05B246E,
Traes_2BS_FF8887BE5, Traes_2DL_000136878, Traes_2DL_00618F315, Traes_2DL_01D9C842D, Traes_2DL_0232E4102, Traes_2DL_02A40DAE4, Traes_2DL_02AE9EA7D, Traes_2DL_032E190D9, Traes_2DL_039832D76, Traes_2DL_04FB06EB3, Traes_2DL_06370236B, Traes_2DL_06DC6B1D3, Traes_2DL_08DABA2CA, Traes_2DL_08ED30064, Traes_2DL_0913275A7, Traes_2DL_09A84CB09, Traes_2DL_09CB3E4B8, Traes_2DL_09E7EE3FE, Traes_2DL_0A4B2ED37, Traes_2DL_0B5887E7B, Traes_2DL_0BAAC97CC, Traes_2DL_0D2359A4B, Traes_2DL_0DD946101, Traes_2DL_0DFFD3CE2, Traes_2DL_0F0A9C3B9,
Traes_2DL_0FC1C6597, Traes_2DL_106DD3F41, Traes_2DL_106EF3729, Traes_2DL_113F21F4B, Traes_2DL_124BF9CB4, Traes_2DL_13CF41511, Traes_2DL_14C8A084C, Traes_2DL_15C481655, Traes_2DL_15E8AFE30, Traes_2DL_16FEE6F52, Traes_2DL_1827C450E, Traes_2DL_187F80D20, Traes_2DL_1889E27B7, Traes_2DL_19E828E7E, Traes_2DL_1AE2A05E8, Traes_2DL_1B2F5B7B9, Traes_2DL_1B4F5722E, Traes_2DL_1B99EEBD5, Traes_2DL_203C5F142, Traes_2DL_217C5814F, Traes_2DL_219825195, Traes_2DL_21AF736FD, Traes_2DL_2360581C3, Traes_2DL_23C166F16, Traes_2DL_25423D70F,
Traes_2DL_25A6307C3, Traes_2DL_25D1C00171, Traes_2DL_25E2031BE, Traes_2DL_25E97E7A7, Traes_2DL_293CF0119, Traes_2DL_2A2700EEE, Traes_2DL_2CD927FDA, Traes_2DL_2E7C16E68, Traes_2DL_2E941BCE8, Traes_2DL_3044893D1, Traes_2DL_304E62CCE, Traes_2DL_3194C3E3B, Traes_2DL_319C36016, Traes_2DL_3209AE71C, Traes_2DL_330051E53, Traes_2DL_330051E531, Traes_2DL_33E6C2C8F, Traes_2DL_34C291045, Traes_2DL_34E0EFE17, Traes_2DL_3592B1025, Traes_2DL_35F8C13C2, Traes_2DL_36135420B, Traes_2DL_36D91761D, Traes_2DL_378E24FC1, Traes_2DL_384A4958A,
Traes_2DL_38738FFB7, Traes_2DL_393978C30, Traes_2DL_3C51B3AAE, Traes_2DL_3E0454529, Traes_2DL_3EB1686BA1, Traes_2DL_429FA65B4, Traes_2DL_42BCE7F62, Traes_2DL_44D44B42B, Traes_2DL_467797574, Traes_2DL_475269B87, Traes_2DL_47EC1ED29, Traes_2DL_481CF5AB0, Traes_2DL_484074192, Traes_2DL_4882E3306, Traes_2DL_488816050, Traes_2DL_49A1EAC27, Traes_2DL_49E6A70FB, Traes_2DL_4A774F807, Traes_2DL_4AFA32D90, Traes_2DL_4B06BC921, Traes_2DL_4B5D621C1, Traes_2DL_4BB0ADC221, Traes_2DL_4C01B6E0D, Traes_2DL_4C10C3CD5, Traes_2DL_4C4E8E230,
Traes_2DL_4CA9F1D8B, Traes_2DL_4DDB43311, Traes_2DL_4EDF47778, Traes_2DL_4F7AA077F, Traes_2DL_4FC1E5AB0, Traes_2DL_502A50864, Traes_2DL_5272D16C6, Traes_2DL_529E6D77D, Traes_2DL_52CEB79E5, Traes_2DL_55A36AA24, Traes_2DL_55A7632BB, Traes_2DL_55F4BD077, Traes_2DL_5610BA574, Traes_2DL_57283FFC8, Traes_2DL_5731F5444, Traes_2DL_587BB20BF, Traes_2DL_588E9C93A, Traes_2DL_58E265E98, Traes_2DL_59719A939, Traes_2DL_599D54742, Traes_2DL_5A1A24113, Traes_2DL_5BF2515EA, Traes_2DL_5C1DDA41C, Traes_2DL_5D3E645EA1, Traes_2DL_5D3E73A0C1,
Traes_2DL_5DC29CA02, Traes_2DL_5FFD17526, Traes_2DL_604C21F41, Traes_2DL_60E7852F7, Traes_2DL_611BC53C7, Traes_2DL_634DF32DD, Traes_2DL_63EFB2351, Traes_2DL_647B61E84, Traes_2DL_6499824BD, Traes_2DL_65004C5E2, Traes_2DL_6544D468B, Traes_2DL_6631C9584, Traes_2DL_669FB4ED1, Traes_2DL_6758F646D, Traes_2DL_675E80C8D, Traes_2DL_676939472, Traes_2DL_6846DF140, Traes_2DL_69016B703, Traes_2DL_69CA30267, Traes_2DL_6BE17ED59, Traes_2DL_6BF9DB918, Traes_2DL_6C6BA8406, Traes_2DL_6D27A5C11, Traes_2DL_6E8EAFA1D, Traes_2DL_6F62DB203,
Traes_2DL_7013BF05F, Traes_2DL_71E39AF66, Traes_2DL_72ABD4CBD, Traes_2DL_73E399C45, Traes_2DL_7521E87C6, Traes_2DL_76460989D, Traes_2DL_7679795E3, Traes_2DL_798325B41, Traes_2DL_7B89F6583, Traes_2DL_7BD6D9C1D, Traes_2DL_7C5521A9F, Traes_2DL_7D6539BDC, Traes_2DL_7D93474B7, Traes_2DL_7D96B3CBF, Traes_2DL_7DCAF9BE9, Traes_2DL_7F36253B8, Traes_2DL_81D8BC6B0, Traes_2DL_82737388E, Traes_2DL_828315764, Traes_2DL_82E346334, Traes_2DL_8318D0352, Traes_2DL_848E9CC75, Traes_2DL_8637B1269, Traes_2DL_865346DA2, Traes_2DL_8732A1C56,
Traes_2DL_873EA2131, Traes_2DL_8759F5993, Traes_2DL_87F0462EA, Traes_2DL_88464C3BA, Traes_2DL_89802ADF6, Traes_2DL_89A313AC3, Traes_2DL_8B2F56924, Traes_2DL_8C21AAAEF, Traes_2DL_8C365DB7D, Traes_2DL_8C5C3FEED, Traes_2DL_8CBB9B56F, Traes_2DL_8D783CC36, Traes_2DL_8EE84C9E0, Traes_2DL_8F5283229, Traes_2DL_90B5384DA, Traes_2DL_93086FACB, Traes_2DL_932A0CF6C, Traes_2DL_941FF6B47, Traes_2DL_94CBA2264, Traes_2DL_94F3DAAE6, Traes_2DL_964B0D148, Traes_2DL_96E58C1AB, Traes_2DL_97EF5A2DD, Traes_2DL_999590847, Traes_2DL_9A21D7731,
Traes_2DL_9AD287243, Traes_2DL_9B77AD80B, Traes_2DL_9B77AD80B1, Traes_2DL_9C91AE665, Traes_2DL_9D2F0EFB8, Traes_2DL_9E060D0BB, Traes_2DL_9E3C831EF, Traes_2DL_9F9A0D041, Traes_2DL_9FC19CCF8, Traes_2DL_A25E4387B, Traes_2DL_A362F1705, Traes_2DL_A4E7299EA, Traes_2DL_A7ACC965B, Traes_2DL_A90DB533D, Traes_2DL_A9A4ED464, Traes_2DL_A9E675A4F, Traes_2DL_AADC2EA0F, Traes_2DL_ACE701219, Traes_2DL_AD8A37DFA, Traes_2DL_ADC51BF73, Traes_2DL_AF3264A30, Traes_2DL_B0FB968D4, Traes_2DL_B18351047, Traes_2DL_B1E2CE377, Traes_2DL_B4FF0A933,
Traes_2DL_B55D3679A, Traes_2DL_B56449C3F, Traes_2DL_B8EA5B0C6, Traes_2DL_B942EFCCA, Traes_2DL_B974A912B, Traes_2DL_B97FE9B6B, Traes_2DL_B985E7A31, Traes_2DL_BC2B03BA2, Traes_2DL_BC60A2F58, Traes_2DL_BC765BC5F, Traes_2DL_BD8048C15, Traes_2DL_BDA92AA98, Traes_2DL_BDCEF4AC9, Traes_2DL_BE754F0C1, Traes_2DL_BF4319E7D, Traes_2DL_C1D7C8F5E, Traes_2DL_C1FAE163C, Traes_2DL_C23224FEE, Traes_2DL_C29002F6A, Traes_2DL_C5C149794, Traes_2DL_C6B771554, Traes_2DL_C74BF9882, Traes_2DL_C8939F784, Traes_2DL_C9EA5D8F1, Traes_2DL_CAAB534EB,
Traes_2DL_CE97C1E31, Traes_2DL_CEF0E7EBC, Traes_2DL_D01309E97, Traes_2DL_D18909E20, Traes_2DL_D1CC04213, Traes_2DL_D210E497D, Traes_2DL_D2E66B11E, Traes_2DL_D4AAE1E4C, Traes_2DL_D55F0FC5F, Traes_2DL_D6FE35F38, Traes_2DL_D80FC9CE91, Traes_2DL_D9646C544, Traes_2DL_D9BC4354D, Traes_2DL_DB9478C60, Traes_2DL_DCEDE1CC6, Traes_2DL_DE2B3800F, Traes_2DL_E1283FB91, Traes_2DL_E130D1E89, Traes_2DL_E1FB5B219, Traes_2DL_E2EECD96C, Traes_2DL_E324B45FE, Traes_2DL_E37ECDD6E, Traes_2DL_E42656619, Traes_2DL_E459548B51, Traes_2DL_E5836C740,
Traes_2DL_E65978A75, Traes_2DL_E74CE1FC5, Traes_2DL_E7949F508, Traes_2DL_E7F794F9B, Traes_2DL_E92BAC4D9, Traes_2DL_E95A6A101, Traes_2DL_E9FAAA5A2, Traes_2DL_EB64B7305, Traes_2DL_EB64B73051, Traes_2DL_ED7EB6DC8, Traes_2DL_EED10DA50, Traes_2DL_EFA5484CE, Traes_2DL_F054FBB1A, Traes_2DL_F11A33CED, Traes_2DL_F1BE15938, Traes_2DL_F1CC5BD18, Traes_2DL_F27ED2B87, Traes_2DL_F2C4569D7, Traes_2DL_F4640A08C, Traes_2DL_F5ACFE33D, Traes_2DL_F62F85F4F, Traes_2DL_F772B02AA, Traes_2DL_F7B9661A0, Traes_2DL_F876C4D0E, Traes_2DL_F889D769E,
Traes_2DL_FA9B618D3, Traes_2DL_FB8317C8D, Traes_2DL_FC74EA333, Traes_2DL_FEB9D5A4C, Traes_2DS_002510300, Traes_2DS_01D518748, Traes_2DS_0211DE260, Traes_2DS_0214C5989, Traes_2DS_02F9CE709, Traes_2DS_066867B0A, Traes_2DS_066867B0A1, Traes_2DS_0C506F769, Traes_2DS_0CA4C0B21, Traes_2DS_0DA073DBD, Traes_2DS_10209AF78, Traes_2DS_10A67CFD4, Traes_2DS_10E998B46, Traes_2DS_11E0B1A44, Traes_2DS_17FCB8B55, Traes_2DS_1A728B7C8, Traes_2DS_1B8934289, Traes_2DS_1E5EB2757, Traes_2DS_207CC9722, Traes_2DS_2132DCCCC, Traes_2DS_21DCFAB73,
Traes_2DS_25508076C, Traes_2DS_29ED1D7E0, Traes_2DS_2A52AD557, Traes_2DS_2A566C003, Traes_2DS_2B3023D20, Traes_2DS_2BD836C0A, Traes_2DS_2D338655D, Traes_2DS_30A56657D, Traes_2DS_31FE2B248, Traes_2DS_32D9480D5, Traes_2DS_350BC2583, Traes_2DS_35EE45BA2, Traes_2DS_3AB99E493, Traes_2DS_3CD448070, Traes_2DS_3ED3F7AC2, Traes_2DS_3EE00D53B, Traes_2DS_3F067BAD4, Traes_2DS_4247892C7, Traes_2DS_45F8CE226, Traes_2DS_46379020A, Traes_2DS_467C1CCA3, Traes_2DS_46D3CBED4, Traes_2DS_470059BC4, Traes_2DS_47717E715, Traes_2DS_4925395EC,
Traes_2DS_4B102E718, Traes_2DS_4C0342F39, Traes_2DS_4CD4C5AAD, Traes_2DS_4E48D1A97, Traes_2DS_4E7D5E94B, Traes_2DS_4F83E987A, Traes_2DS_4FD37331F, Traes_2DS_4FD5EEF95, Traes_2DS_508DC9C66, Traes_2DS_51CCC69F4, Traes_2DS_52FEAC922, Traes_2DS_573D41BEB, Traes_2DS_58A206074, Traes_2DS_58D7EFCC9, Traes_2DS_5913D3C50, Traes_2DS_591A6879B, Traes_2DS_5BE48370C, Traes_2DS_5C64D0A42, Traes_2DS_5C8A4D416, Traes_2DS_5D09437DA, Traes_2DS_5D0D6CE9A, Traes_2DS_5DD589A3D, Traes_2DS_61435DBF3, Traes_2DS_61B920833, Traes_2DS_62112BBEF,
Traes_2DS_64CDAC3E3, Traes_2DS_651F3DCBE, Traes_2DS_661AA2377, Traes_2DS_6638D8E9A, Traes_2DS_69BC40060, Traes_2DS_6C34B489A, Traes_2DS_6C351FD1B, Traes_2DS_6C398CE9A, Traes_2DS_6CCBE2BA7, Traes_2DS_6E504ACA9, Traes_2DS_6EF4E757A, Traes_2DS_6F88878F7, Traes_2DS_70C36E19A, Traes_2DS_723F8771B, Traes_2DS_812D34C9F, Traes_2DS_817FB30A1, Traes_2DS_82A20BC4A, Traes_2DS_82C34F5AF, Traes_2DS_84C394872, Traes_2DS_882824CAE, Traes_2DS_8979AA079, Traes_2DS_8996E680C, Traes_2DS_8A25DE5D7, Traes_2DS_8B0C89E6F, Traes_2DS_8B18A21F3,
Traes_2DS_8DCB85D1D, Traes_2DS_8DCB85D1D1, Traes_2DS_91477C666, Traes_2DS_92BCAA159, Traes_2DS_93608B31A, Traes_2DS_93A843927, Traes_2DS_9430AAD52, Traes_2DS_9524A585A, Traes_2DS_9570A4143, Traes_2DS_961537381, Traes_2DS_97BC02733, Traes_2DS_97BDB0BA7, Traes_2DS_9988FBB57, Traes_2DS_999FE01631, Traes_2DS_9AAA669E3, Traes_2DS_9C0C983B2, Traes_2DS_9FEE99EF1, Traes_2DS_A2390357D, Traes_2DS_A31DE37FE, Traes_2DS_A58417EF4, Traes_2DS_A5B0DB915, Traes_2DS_A63DED725, Traes_2DS_A8EFEFC07, Traes_2DS_AA3E486F3, Traes_2DS_ACD25418E,
Traes_2DS_AD9E4B4DA, Traes_2DS_AFE5727A7, Traes_2DS_B0068A919, Traes_2DS_B13F5A980, Traes_2DS_B5B10C911, Traes_2DS_B70314DC1, Traes_2DS_BA59D98A9, Traes_2DS_BB1B8879D, Traes_2DS_BBDBF0FC1, Traes_2DS_BDB446EA2, Traes_2DS_BDD7B4BE9, Traes_2DS_BF02A75C5, Traes_2DS_C4E5A469F, Traes_2DS_C5644B902, Traes_2DS_C5644B9021, Traes_2DS_C6B631387, Traes_2DS_C866A54F1, Traes_2DS_C8CA39D44, Traes_2DS_C9412B8CF, Traes_2DS_C9D964A46, Traes_2DS_CA2EF8F2A, Traes_2DS_CAB7A3B4D, Traes_2DS_CC0A98FBC, Traes_2DS_D13570D0D, Traes_2DS_D31AEAD3E,
Traes_2DS_D61EB98FD, Traes_2DS_D6FC51893, Traes_2DS_D7799B2CD, Traes_2DS_DBEEEE970, Traes_2DS_DC6CAE528, Traes_2DS_DCB9C8704, Traes_2DS_DDE572DEC, Traes_2DS_DE678DC0D, Traes_2DS_E11E98E1A, Traes_2DS_E1537CBD1, Traes_2DS_E2C86DD0E, Traes_2DS_E3BD9A5C6, Traes_2DS_E6F8B8DE0, Traes_2DS_E9D9FB9AC, Traes_2DS_EB6F9DE99, Traes_2DS_ED84643CE, Traes_2DS_EDECAEBE0, Traes_2DS_F005701AA1, Traes_2DS_F35F6E2ED, Traes_2DS_F557C43DE, Traes_2DS_F5C7BB2A5, Traes_2DS_F9FDF987E, Traes_2DS_FBA6F9A84, Traes_2DS_FC7D2B346, Traes_2DS_FC7DF056B,
Traes_2DS_FD31C0778, Traes_2DS_FF9614A8B, Traes_3AL_01A556147, Traes_3AL_03EB2E1F0, Traes_3AL_09AAE72B4, Traes_3AL_0F225F517, Traes_3AL_14F4067BA, Traes_3AL_150454456, Traes_3AL_162C62B4F, Traes_3AL_20D4B74A5, Traes_3AL_294877B24, Traes_3AL_2B49570F4, Traes_3AL_2D0B3FAEF, Traes_3AL_31537DF71, Traes_3AL_3DBA1DA98, Traes_3AL_4AB0B1D76, Traes_3AL_4FC585D3E, Traes_3AL_50575ADC9, Traes_3AL_548D4BE9A, Traes_3AL_561A00448, Traes_3AL_59A3D474C, Traes_3AL_644B395D7, Traes_3AL_6E16C8167, Traes_3AL_700D19491, Traes_3AL_730255B9F,
Traes_3AL_77E3592B2, Traes_3AL_7B579CC12, Traes_3AL_7C8B9B963, Traes_3AL_7C9E9BA54, Traes_3AL_7D2AB63CD, Traes_3AL_7ED64D0AF, Traes_3AL_805BC83D8, Traes_3AL_8432931F9, Traes_3AL_8AD42A127, Traes_3AL_8E21C26A3, Traes_3AL_925AAD7CE, Traes_3AL_95403ABBA, Traes_3AL_A9D2FD9C1, Traes_3AL_AE0102482, Traes_3AL_AF1AE5462, Traes_3AL_B0460F201, Traes_3AL_C037AF452, Traes_3AL_C0F339854, Traes_3AL_C49AB49DA, Traes_3AL_C730B82E4, Traes_3AL_D002DACEE, Traes_3AL_D29B1A1CF, Traes_3AL_D6ED281BC, Traes_3AL_DC4AE8C53, Traes_3AL_DDD7627D7,
Traes_3AL_E11E02F91, Traes_3AL_E48D96E6C, Traes_3AL_E686D595B, Traes_3AL_EDF8BC8DF, Traes_3AL_EEEA5630E, Traes_3AL_F067BB20E, Traes_3AL_F91865164, Traes_3AS_0884C8870, Traes_3AS_0887D5EC6, Traes_3AS_0A005B552, Traes_3AS_29C0BF60A, Traes_3AS_2F9877C42, Traes_3AS_3532B7022, Traes_3AS_3FD5C992D, Traes_3AS_43B8201B3, Traes_3AS_45C7AACB0, Traes_3AS_464001B0A, Traes_3AS_5D1C99908, Traes_3AS_5D3F28C58, Traes_3AS_5E3A6377C, Traes_3AS_630A1A38A, Traes_3AS_666B4DF54, Traes_3AS_6706B4CCE, Traes_3AS_6777599BB, Traes_3AS_6B6E98D66,
Traes_3AS_6FFA0FCD0, Traes_3AS_71A323B78, Traes_3AS_71ABDB376, Traes_3AS_77C5B3741, Traes_3AS_7B023A4D6, Traes_3AS_80B17F967, Traes_3AS_84E68B2AB, Traes_3AS_85C8DF57C, Traes_3AS_88AAED4BB, Traes_3AS_892E3D3D2, Traes_3AS_8B6A13B23, Traes_3AS_8D9E4644B, Traes_3AS_8F6DD6059, Traes_3AS_9442E0834, Traes_3AS_96A85365B, Traes_3AS_99368CA0E, Traes_3AS_9C6E6D8FE, Traes_3AS_A33AB6D7D, Traes_3AS_A621195BE, Traes_3AS_AA00EC7CA, Traes_3AS_ABE1029B8, Traes_3AS_ABF6FCBC8, Traes_3AS_AD29E2C84, Traes_3AS_B4758A6C7, Traes_3AS_BCF1DC642,
Traes_3AS_C6652998B, Traes_3AS_C77080617, Traes_3AS_D3265D72B, Traes_3AS_D50C8E907, Traes_3AS_D6C94F9F1, Traes_3AS_E281C380D, Traes_3AS_E4411C749, Traes_3AS_E5468D083, Traes_3AS_E64FFFCCE1, Traes_3AS_E65C48107, Traes_3AS_EF2EDA54E, Traes_3AS_F0C8D9FAC, Traes_3AS_F430E3873, Traes_3AS_FC23F0238, Traes_3AS_FF831326D, Traes_3B_01F0A66DF, Traes_3B_0D84B4B6A, Traes_3B_0E4BC60E3, Traes_3B_10577F834, Traes_3B_10713063A, Traes_3B_111E84A65, Traes_3B_1319ABE11, Traes_3B_17FDD3A49, Traes_3B_1D8B6A556, Traes_3B_1E57A34C8,
Traes_3B_243337C03, Traes_3B_2B45A100D, Traes_3B_2B47B5232, Traes_3B_2FE27D408, Traes_3B_31B417ECF, Traes_3B_3320FBB78, Traes_3B_348D235D0, Traes_3B_3BF0CF5B8, Traes_3B_3CA8F613E, Traes_3B_420994D45, Traes_3B_4477AA6A4, Traes_3B_46EA630E4, Traes_3B_49E1FE57E, Traes_3B_50631A589, Traes_3B_55B913FD2, Traes_3B_59F3A656E, Traes_3B_5EE8348ED1, Traes_3B_60A84CC91, Traes_3B_62C323792, Traes_3B_64C00CC8B, Traes_3B_67FEFCB2E, Traes_3B_6814689F5, Traes_3B_6AC9160EB, Traes_3B_70646D3FF, Traes_3B_75132027B,
Traes_3B_77C6EE076, Traes_3B_842771C4C, Traes_3B_8602F4480, Traes_3B_8CDB4C6EC, Traes_3B_915FE8493, Traes_3B_92BB4A757, Traes_3B_953DE91A0, Traes_3B_96F7540DD, Traes_3B_96F7540DD1, Traes_3B_96F9FDC4A, Traes_3B_987C3D183, Traes_3B_A117F9E1E, Traes_3B_A28A42485, Traes_3B_A92A72A3D, Traes_3B_AACA397F7, Traes_3B_AC0144919, Traes_3B_ACCDA8239, Traes_3B_AFA81CB35, Traes_3B_AFADAD03B, Traes_3B_B03DDA24B, Traes_3B_BED905C12, Traes_3B_C2FC3DCFB, Traes_3B_C3CA8A407, Traes_3B_C428452D2, Traes_3B_C428D9DEC,
Traes_3B_C613F9880, Traes_3B_C7A1B6AA2, Traes_3B_D0FE7D42B, Traes_3B_D13138967, Traes_3B_D5917ADF6, Traes_3B_D6938FD32, Traes_3B_D825EC594, Traes_3B_DF8816636, Traes_3B_E3E03BA12, Traes_3B_E9038FDD0, Traes_3B_EC28C5786, Traes_3B_EC9D0FC5F, Traes_3B_F93FBA64A, Traes_3B_F95AFA873, Traes_3DL_0AB2D430B, Traes_3DL_19DD13245, Traes_3DL_1BA903449, Traes_3DL_1D86669CA, Traes_3DL_203918DE2, Traes_3DL_246BD3806, Traes_3DL_25E1DC532, Traes_3DL_281B6BCBF, Traes_3DL_325474F3D, Traes_3DL_32B7893BC, Traes_3DL_4ECE85DE1,
Traes_3DL_5177DE724, Traes_3DL_564FE4223, Traes_3DL_605262317, Traes_3DL_67B0AAC93, Traes_3DL_687C0C84A, Traes_3DL_69F52C1A9, Traes_3DL_6B12B9793, Traes_3DL_71B381509, Traes_3DL_7490807F4, Traes_3DL_7A9129E6B, Traes_3DL_7B8EA3D23, Traes_3DL_88873E8F7, Traes_3DL_8B8C61B5C, Traes_3DL_A709CB441, Traes_3DL_A775CF00E, Traes_3DL_C7D29CE9D, Traes_3DL_C8340A1C1, Traes_3DL_CAD42E487, Traes_3DL_CB1ED2AE3, Traes_3DL_CC7D579D5, Traes_3DL_CCCAF26BC, Traes_3DL_CFCD1DB3C, Traes_3DL_DFEA98709, Traes_3DL_E97B0A00E, Traes_3DL_EA7C7F622,
Traes_3DL_EF5930ACB, Traes_3DL_F3DB7AFC3, Traes_3DL_F771B902A, Traes_3DL_FAB749D48, Traes_3DS_04185602B, Traes_3DS_0E27BC4BD, Traes_3DS_13EA9A1E8, Traes_3DS_180235860, Traes_3DS_1A8DD29C0, Traes_3DS_25D99866D, Traes_3DS_2F6D484B6, Traes_3DS_2FA5164A9, Traes_3DS_3170E2B9B, Traes_3DS_375F1B175, Traes_3DS_3F8BFB9F5, Traes_3DS_417F841C7, Traes_3DS_4D6C03FCF, Traes_3DS_505659C69, Traes_3DS_5D10EC11F, Traes_3DS_5FA3D5EF4, Traes_3DS_711704336, Traes_3DS_75942DED6, Traes_3DS_7B20EDFC2, Traes_3DS_862E4ADF7, Traes_3DS_8DC7662E6,
Traes_3DS_90E0B2BE9, Traes_3DS_948E05987, Traes_3DS_AB1F42129, Traes_3DS_BD6E3A638, Traes_3DS_C0DC722C2, Traes_3DS_C0E4FC18F, Traes_3DS_CEB6ACFB1, Traes_3DS_CF98F192C, Traes_3DS_DE8730F1F, Traes_3DS_E35215242, Traes_3DS_F7202E875, Traes_3DS_FB4C40DCE, Traes_3DS_FC8A39C40, Traes_3DS_FEECE39D3, Traes_4AL_0003F8931, Traes_4AL_001CD0D65, Traes_4AL_0021A0CA6, Traes_4AL_00BA073E8, Traes_4AL_00DB56D41, Traes_4AL_00E0A8E92, Traes_4AL_017BD682A, Traes_4AL_017DF1937, Traes_4AL_01FBB334C, Traes_4AL_01FD4959A, Traes_4AL_03FA973CB,
Traes_4AL_041B3C745, Traes_4AL_045792989, Traes_4AL_0524CD335, Traes_4AL_05C856ADD, Traes_4AL_080706A7E, Traes_4AL_08650B7FC, Traes_4AL_08C02416D, Traes_4AL_09739B069, Traes_4AL_09ECEC7C6, Traes_4AL_0A0BCA67E, Traes_4AL_0A3118E38, Traes_4AL_0A76DB7A4, Traes_4AL_0B09AAAC7, Traes_4AL_0B707A57D, Traes_4AL_0BE08D907, Traes_4AL_0DA352F7A, Traes_4AL_112950ABE, Traes_4AL_11B397C14, Traes_4AL_12862D3F2, Traes_4AL_14A81F225, Traes_4AL_151FE29DA, Traes_4AL_152F3794F, Traes_4AL_178F2A0DB, Traes_4AL_1794294B0, Traes_4AL_1796AD49F,
Traes_4AL_1824336B8, Traes_4AL_18696DF2E, Traes_4AL_1983DA267, Traes_4AL_19DEC1CDA, Traes_4AL_1B5729478, Traes_4AL_1C63E8B90, Traes_4AL_1CA990EDF, Traes_4AL_1CD626203, Traes_4AL_1D8055E75, Traes_4AL_1DD720D50, Traes_4AL_2069BDB92, Traes_4AL_20CB03B12, Traes_4AL_2124F80A1, Traes_4AL_244DC5DFD, Traes_4AL_273ACCFFD, Traes_4AL_286F71214, Traes_4AL_287B5D344, Traes_4AL_289715EA4, Traes_4AL_2974201D9, Traes_4AL_2C8A9D4E8, Traes_4AL_2D499E602, Traes_4AL_2F0A77294, Traes_4AL_2F0A772941, Traes_4AL_304857244, Traes_4AL_3051E51BE,
Traes_4AL_31D497D7B, Traes_4AL_3464D151A, Traes_4AL_36C39569A, Traes_4AL_3A456F2AB, Traes_4AL_3AE0F6921, Traes_4AL_3B3A39147, Traes_4AL_3BE99B83A, Traes_4AL_3BFAF2A1E, Traes_4AL_3C11D1759, Traes_4AL_3C7432A1E, Traes_4AL_3D2FDD95F, Traes_4AL_3D689F240, Traes_4AL_3DC676974, Traes_4AL_3F040B2CC, Traes_4AL_3FEBACE36, Traes_4AL_3FF449924, Traes_4AL_406C57F67, Traes_4AL_42EF20367, Traes_4AL_42FD13EC2, Traes_4AL_44A0F4086, Traes_4AL_44C4C0B50, Traes_4AL_44D9F5A49, Traes_4AL_4576D39A6, Traes_4AL_47C16A45C, Traes_4AL_482E04413,
Traes_4AL_4905F070B, Traes_4AL_4918EEEF1, Traes_4AL_49D44D3BE, Traes_4AL_4A1A719C8, Traes_4AL_4B6A20EB3, Traes_4AL_4C64FD46E, Traes_4AL_4CF2CD256, Traes_4AL_4D2B2F4F8, Traes_4AL_4D4A23EC3, Traes_4AL_4DBFBAFCB, Traes_4AL_4FF85D8E9, Traes_4AL_504C8483F, Traes_4AL_51F69C27C, Traes_4AL_52C5B673D, Traes_4AL_53A44620C, Traes_4AL_552786FF7, Traes_4AL_5819AF5D6, Traes_4AL_59B858338, Traes_4AL_59F4BA211, Traes_4AL_5AA1DFD55, Traes_4AL_5BD269FF3, Traes_4AL_5BE50F62D, Traes_4AL_5C22163C4, Traes_4AL_5D769AED8, Traes_4AL_60A10F6CD,
Traes_4AL_60D79FB15, Traes_4AL_60DF5384D, Traes_4AL_61B6D8837, Traes_4AL_6252B0BA0, Traes_4AL_631CCA6F0, Traes_4AL_635D8CE5C, Traes_4AL_63DCA3C94, Traes_4AL_6411D2E1F, Traes_4AL_64C5A9749, Traes_4AL_64C845AE6, Traes_4AL_64F21B195, Traes_4AL_66D3F8329, Traes_4AL_6752FAFB9, Traes_4AL_67A4C9616, Traes_4AL_68D48CE2F, Traes_4AL_6A62C7E16, Traes_4AL_6C152CCAE, Traes_4AL_6C5C604A0, Traes_4AL_6D83B6137, Traes_4AL_6DEBEED0F, Traes_4AL_7260266D0, Traes_4AL_747A18E53, Traes_4AL_74A0F59A6, Traes_4AL_74EE13BCF, Traes_4AL_766B299B1,
Traes_4AL_766B299B11, Traes_4AL_77443F71A, Traes_4AL_77F4CC833, Traes_4AL_781E2ED27, Traes_4AL_783D5A8DE, Traes_4AL_795BE6DDA, Traes_4AL_79B47AF61, Traes_4AL_7B4A599EC, Traes_4AL_7B4A6F76A, Traes_4AL_7CC1A63D3, Traes_4AL_7D36AEDC8, Traes_4AL_7E1332E32, Traes_4AL_7E93C2ECA, Traes_4AL_7EE57BE98, Traes_4AL_7FFB58B9C, Traes_4AL_81A97AFD2, Traes_4AL_81EF65E93, Traes_4AL_82D55AFF5, Traes_4AL_84E91F1EC, Traes_4AL_8628F7A39, Traes_4AL_862B77F1D, Traes_4AL_873E4F2F7, Traes_4AL_87F6E077F, Traes_4AL_8911073AB, Traes_4AL_8952EE772,
Traes_4AL_8A0FB93C1, Traes_4AL_8BCE46958, Traes_4AL_8DE0CBE83, Traes_4AL_8EF2C2D8D, Traes_4AL_90B80CAC5, Traes_4AL_949964316, Traes_4AL_950BBBFA8, Traes_4AL_95D685A1A, Traes_4AL_96C36C4D7, Traes_4AL_976F50EF1, Traes_4AL_993A675F6, Traes_4AL_9B15AAA80, Traes_4AL_9C2555C8A, Traes_4AL_9C61A876C, Traes_4AL_9D491EC88, Traes_4AL_9DBB68E8F, Traes_4AL_9EAD22CAB, Traes_4AL_9F373E931, Traes_4AL_9FC6CA3EF, Traes_4AL_A063268BE, Traes_4AL_A0BA8C598, Traes_4AL_A254D5597, Traes_4AL_A3B15DD72, Traes_4AL_A40525A54, Traes_4AL_A4B73CC6A1,
Traes_4AL_A51F384D81, Traes_4AL_A61397455, Traes_4AL_A658D7DC6, Traes_4AL_A710BA481, Traes_4AL_A7BA1F61B, Traes_4AL_A8F6DFDF9, Traes_4AL_A9363794F, Traes_4AL_A93675BD6, Traes_4AL_AA326BB25, Traes_4AL_AA6783CC4, Traes_4AL_AAEC3B435, Traes_4AL_AAF1F0F43, Traes_4AL_ABD465CB6, Traes_4AL_AC322634F, Traes_4AL_AC4724319, Traes_4AL_AD81E7D4B, Traes_4AL_ADE3588FA, Traes_4AL_AFF15F2E5, Traes_4AL_B0B1A06D3, Traes_4AL_B174DBADB, Traes_4AL_B3963A0E7, Traes_4AL_B44DF4ACC, Traes_4AL_B6992AAA6, Traes_4AL_B8A5D432E, Traes_4AL_B90EB7EDB,
Traes_4AL_B90EFBE3E, Traes_4AL_B9FA07247, Traes_4AL_BB919E3D0, Traes_4AL_BC704AB76, Traes_4AL_BCBC1AEFB, Traes_4AL_BCDF7086F, Traes_4AL_BDABA3C02, Traes_4AL_BE200647B, Traes_4AL_BE80FCB64, Traes_4AL_BF03B5E09, Traes_4AL_BF13412D4, Traes_4AL_BF2AC1022, Traes_4AL_BF788C5DA, Traes_4AL_C003EBF58, Traes_4AL_C04AC0228, Traes_4AL_C05CDAE1A, Traes_4AL_C0AD625CC, Traes_4AL_C1D290201, Traes_4AL_C218680D9, Traes_4AL_C30406196, Traes_4AL_C35DFAE33, Traes_4AL_C5D0CF406, Traes_4AL_C5DDAC081, Traes_4AL_C6ADF44E1, Traes_4AL_C781BF843,
Traes_4AL_C7E2BAF86, Traes_4AL_C8F8EA97C, Traes_4AL_C91C343D0, Traes_4AL_C93A36B92, Traes_4AL_C9430F2A2, Traes_4AL_CB8D23679, Traes_4AL_CBF1CEA31, Traes_4AL_CC13A0D22, Traes_4AL_CF0AB0643, Traes_4AL_CFA8649DA, Traes_4AL_D0BAF8E70, Traes_4AL_D173BC8C9, Traes_4AL_D261C146C, Traes_4AL_D288B9954, Traes_4AL_D433BBB97, Traes_4AL_D4BC3C97A, Traes_4AL_D53883B0D, Traes_4AL_D5A87654A, Traes_4AL_D654726DA, Traes_4AL_D68C91D54, Traes_4AL_D754DC960, Traes_4AL_D7CEEBE8C, Traes_4AL_D8CCE0D2E, Traes_4AL_D98D91F71, Traes_4AL_D9FD217F8,
Traes_4AL_DA2E8C68F, Traes_4AL_DAB5987E9, Traes_4AL_DBE844EAA, Traes_4AL_DC1743E5E, Traes_4AL_DDA45F040, Traes_4AL_DDA45F0401, Traes_4AL_DE5B25940, Traes_4AL_DEBD59C0C, Traes_4AL_DECF2895B, Traes_4AL_DEF671AF7, Traes_4AL_DFFEABB2B, Traes_4AL_E0E01F494, Traes_4AL_E44957DDF, Traes_4AL_E47637735, Traes_4AL_E4E1E5855, Traes_4AL_E5F012054, Traes_4AL_E62F45D521, Traes_4AL_E7FE8D6BE, Traes_4AL_E82666A4B, Traes_4AL_E8C519202, Traes_4AL_E8EEC0D6E, Traes_4AL_EBB8BCFC3, Traes_4AL_ED4353F61, Traes_4AL_ED56EF083, Traes_4AL_EFDF867AB,
Traes_4AL_F0194B6CB, Traes_4AL_F1CD6BBBC, Traes_4AL_F4C83730F, Traes_4AL_F4D19AB9B, Traes_4AL_F4D7A0D14, Traes_4AL_F642A1DD5, Traes_4AL_F70256184, Traes_4AL_F734C08BB, Traes_4AL_F8252CB1F, Traes_4AL_F8C0D1431, Traes_4AL_F94792B9A, Traes_4AL_F9A80D06F, Traes_4AL_FCF107EEE, Traes_4AS_0188B6C3C, Traes_4AS_0923326CE, Traes_4AS_0A6EA57C3, Traes_4AS_0A784420F, Traes_4AS_0D75149B5, Traes_4AS_0E2735576, Traes_4AS_0E668DF0C, Traes_4AS_11B397C14, Traes_4AS_145927471, Traes_4AS_147020D73, Traes_4AS_1658FFBB2, Traes_4AS_167FECEB8,
Traes_4AS_17881114F, Traes_4AS_1796AD49F, Traes_4AS_1798FE6D6, Traes_4AS_19ECAD6DD, Traes_4AS_1C63E8B90, Traes_4AS_1E6024CAD, Traes_4AS_1E6024CAD1, Traes_4AS_2558D388E, Traes_4AS_288A1FAE8, Traes_4AS_292B92C84, Traes_4AS_29B90F2D2, Traes_4AS_2C38A16A4, Traes_4AS_2CFCD8D62, Traes_4AS_2D88ED3F8, Traes_4AS_3255E67D0, Traes_4AS_34DFBA49B, Traes_4AS_3517E5EA1, Traes_4AS_37774211F, Traes_4AS_3CEF75BC8, Traes_4AS_3E6A230A6, Traes_4AS_42EF96A71, Traes_4AS_45B3A61CD, Traes_4AS_47278913B, Traes_4AS_48684D448, Traes_4AS_4904B7D41,
Traes_4AS_4995E7289, Traes_4AS_49E073414, Traes_4AS_4A582A66D, Traes_4AS_4AF02549E, Traes_4AS_4B236E907, Traes_4AS_4C0BAF930, Traes_4AS_4C8DE9079, Traes_4AS_4CB4C153B, Traes_4AS_4DBAE983F, Traes_4AS_5037D9A52, Traes_4AS_53C6E4470, Traes_4AS_57A0BC13C, Traes_4AS_5C5799ED6, Traes_4AS_5E6DCF0BB, Traes_4AS_61EEDA259, Traes_4AS_637D98EC4, Traes_4AS_63C75DEA6, Traes_4AS_6411D2E1F, Traes_4AS_677C1A17A, Traes_4AS_6C1B9424E, Traes_4AS_6C236D93D, Traes_4AS_6C3B8858F, Traes_4AS_6EDD5ACF7, Traes_4AS_6F141F5E6, Traes_4AS_714D540BA
